Organism: Mus musculus (translated from human by orthology)

Regulation collected from pathway and interaction resources:
- Ar (Androgen receptor) induces transcription of [this gene product] [DoRothEA-A, DoRothEA-reviews, HTRIdb, KEGG, DoRothEA confidence A; PMID 20610535, 24931201]
- Foxp3 (Forkhead box protein P3) regulates transcription of [this gene product] [HTRIdb; PMID 20554955]

Target: Npepps
Identifier: Q11011
Protein name: Puromycin-sensitive aminopeptidase